Organism: Egicoccus halophilus. Proteins placed by automatic annotation (unreviewed entries).

Other members. Genes: GCM10011354_01070 (A0A8J3EW50)

Pathway: UDP-alpha-D-xylose biosynthesis (nucleotide-sugar biosynthesis) in Egicoccus halophilus.
